7,8-dihydroneopterin triphosphate biosynthesis in Oryzias sinensis

Class: Cofactor biosynthesis. Proteins placed by automatic annotation (unreviewed entries).

Sub-pathway: 7,8-dihydroneopterin triphosphate from GTP
Step 1 of 1: GTP cyclohydrolase I (EC 3.5.4.16). Genes: ENSOSIG00000022882.1 (A0A8C7ZUY3)
  GTP + H2O = 7,8-dihydroneopterin 3'-triphosphate + formate + H(+) [RHEA:17473]
